Cell wall organisation > cell wall proteins > hydroxyproline-rich glycoprotein activities > arabinogalactan-protein activities > lysine-rich arabinogalactan protein
Solanum tuberosum, MapMan bin assignment (Mercator4 v7, UniTato)

Identifier: 21.4.1.1.4
Parent bin: Cell wall organisation > cell wall proteins > hydroxyproline-rich glycoprotein activities > arabinogalactan-protein activities

Genes assigned to this bin (1):
- Soltu.DM.02G028040
